Burkholderia pseudomallei MSHR5855

Carbohydrate-active enzymes of this genome, by CAZy family (locus or protein name [GenBank protein]).
Taxonomy ID: 1306421
Lineage: cellular organisms; Bacteria; Pseudomonadati; Pseudomonadota; Betaproteobacteria; Burkholderiales; Burkholderiaceae; Burkholderia; pseudomallei group; Burkholderia pseudomallei
Glycoside Hydrolases (GH) in 40 proteins; GlycosylTransferases (GT) in 71 proteins; Carbohydrate Esterases (CE) in 4 proteins; Auxiliary Activitys (AA) in 4 proteins; Carbohydrate-Binding Modules (CBM) in 13 proteins

GH2 (1): DP63_53 [AIP21478.1]
GH3 (3): DP63_3586 [AIP20312.1]; DP63_1664 [AIP20785.1]; DP63_2697 [AIP21820.1]
GH8 (1): DP63_6023 [AIP18057.1]
GH13 (2): DP63_2758 (TreS) [AIP20597.1]; DP63_2763 (TreY) [AIP23505.1]
GH15 (1): DP63_3125 [AIP22503.1]
GH15+CBM20 (1): DP63_4500 (CgA) [AIP17961.1]
GH16 (1): DP63_2365 [AIP22054.1]
GH18+CBM5+CBM5 (1): DP63_2435 [AIP20607.1]
GH20 (1): DP63_137 (ChB) [AIP21327.1]
GH23 (3): DP63_1461 [AIP21723.1]; DP63_380 [AIP21028.1]; DP63_5964 [AIP19662.1]
GH23+CBM50+CBM50 (1): DP63_2890 [AIP20872.1]
GH24 (2): DP63_2796 [AIP23450.1]; DP63_1883 [AIP20427.1]
GH32 (1): DP63_4934 [AIP20231.1]
GH36 (1): DP63_4066 (fragment) [AIP19251.1]
GH37 (1): DP63_5065 [AIP19941.1]
GH39 (2): DP63_2638 [AIP20461.1]; DP63_3969 [AIP19787.1]
GH68 (1): DP63_4935 (LsdA) [AIP18502.1]
GH73 (1): DP63_364 (FlgJ) [AIP22773.1]
GH77 (1): DP63_2762 (MalQ) [AIP23363.1]
GH79 (1): DP63_2753 [AIP23455.1]
GH87 (1): DP63_3016 [AIP23742.1]
GH92 (1): DP63_4516 [AIP19745.1]
GH102 (1): DP63_1009 [AIP21552.1]
GH103 (1): DP63_1577 (MltB) [AIP22137.1]
GH176 (1): DP63_5028 [AIP19369.1]
GHnc (3): DP63_608 [AIP23453.1]; DP63_767 (RlpA) [AIP21239.1]; DP63_2129 [AIP21441.1]
GHnc+GH13 (1): DP63_2757 [AIP22151.1]
GT1 (1): DP63_4928 [AIP18134.1]
GT2 (19): DP63_4233 [AIP19029.1]; DP63_1415 [AIP22451.1]; DP63_4163 [AIP19473.1]; DP63_3107 [AIP20431.1]; DP63_4238 [AIP20040.1]; DP63_4819 [AIP19798.1]; DP63_3814 [AIP18436.1]; DP63_4931 [AIP18824.1]; DP63_5132 [AIP18868.1]; DP63_1412 [AIP20603.1]; DP63_6018 (BcsA) [AIP20265.1]; DP63_2166 (ArnC) [AIP23298.1]; DP63_4816 [AIP19957.1]; DP63_4146 [AIP19838.1]; DP63_5474 [AIP20207.1]; DP63_1422 [AIP20961.1]; DP63_1933 [AIP21560.1]; DP63_1413 [AIP23331.1]; DP63_4012 [AIP18864.1]
GT2+GT2 (1): DP63_1414 [AIP21564.1]
GT4 (17): DP63_1421 [AIP23702.1]; DP63_1285 [AIP21218.1]; DP63_3109 [AIP21931.1]; DP63_3059 [AIP21510.1]; DP63_44 [AIP21233.1]; DP63_4236 [AIP17957.1]; DP63_3112 [AIP21976.1]; DP63_1683 [AIP20700.1]; DP63_3811 [AIP19026.1]; DP63_4229 [AIP18283.1]; DP63_3810 [AIP19087.1]; DP63_60 [AIP21153.1]; DP63_2139 [AIP20792.1]; DP63_731 [AIP22502.1]; DP63_57 [AIP22233.1]; DP63_1316 [AIP20414.1]; DP63_1280 (fragment) [AIP20780.1]
GT4+GT4 (1): DP63_3616 [AIP19789.1]
GT9 (7): DP63_1501 (RfaC) [AIP20891.1]; DP63_4237 [AIP18334.1]; DP63_1425 (RfaC) [AIP22654.1]; DP63_4240 [AIP18828.1]; DP63_3463 (RfaF) [AIP22222.1]; DP63_3111 [AIP22745.1]; DP63_3108 (fragment) [AIP22114.1]
GT19 (1): DP63_2009 (LpxB) [AIP22918.1]
GT20 (2): DP63_1681 (OtsA) [AIP23818.1]; DP63_3212 (OtsA) [AIP22783.1]
GT21 (2): DP63_1693 [AIP23312.1]; DP63_349 [AIP23632.1]
GT28 (1): DP63_1035 (MurG) [AIP23512.1]
GT30 (1): DP63_1427 [AIP23607.1]
GT41 (1): DP63_721 [AIP21909.1]
GT51 (6): DP63_2062 [AIP21544.1]; DP63_4293 [AIP19008.1]; DP63_1109 (MtgA) [AIP23879.1]; DP63_5219 (PbpC) [AIP20001.1]; DP63_871 [AIP23361.1]; DP63_4601 [AIP18846.1]
GT60 (1): DP63_4459 [AIP20023.1]
GT83 (1): DP63_2169 [AIP23056.1]
GT104 (1): DP63_1667 [AIP23568.1]
GT107+GT107 (1): DP63_1279 (fragment) [AIP23266.1]
GT112 (1): DP63_5931 (TibC) [AIP19308.1]
GT119 (2): DP63_1034 (FtsW) [AIP22453.1]; DP63_462 (MrdB) [AIP22475.1]
GT121 (1): DP63_3110 [AIP21655.1]
GTnc (3): DP63_4817 [AIP19916.1]; DP63_3813 [AIP19072.1]; DP63_1315 [AIP20941.1]
CE4 (1): DP63_2047 [AIP23359.1]
CE9 (1): DP63_141 (NagA) [AIP22478.1]
CE11 (2): DP63_1042 (LpxC) [AIP20774.1]; DP63_1301 [AIP20956.1]
AA10 (2): DP63_702 [AIP23013.1]; DP63_4884 [AIP19836.1]
CBM13+CBM13+AA5 (2): DP63_2739 [AIP21671.1]; DP63_3578 [AIP18834.1]
CBM48+GH13 (3): DP63_2760 (GlgX) [AIP21458.1]; DP63_2759 (GlgB) [AIP23553.1]; DP63_2761 (TreZ) [AIP20729.1]
CBM50 (5): DP63_2778 [AIP22538.1]; DP63_2144 [AIP21377.1]; DP63_5354 [AIP18318.1]; DP63_2199 [AIP20577.1]; DP63_3683 [AIP18234.1]